A KEGG organism pathway
Organism: Mycoplasmopsis columbinasalis (Prokaryotes > Bacteria > Mycoplasmatota > Mycoplasmopsis)
The steps and any description are KEGG's general ones. This genome's genes are matched to them by orthology.

[Reactions]
* Nicotinate D-ribonucleotide <=> Deamino-NAD+. ATP + Nicotinate D-ribonucleotide <=> Diphosphate + Deamino-NAD+ (R03005, EC 2.7.7.18). Catalysed by nicotinate-nucleotide adenylyltransferase: nadD (NCTC10184_00076).
* Deamino-NAD+ => NAD+. ATP + Deamino-NAD+ + Ammonia <=> AMP + Diphosphate + NAD+ (R00189, EC 6.3.1.5). Catalysed by NAD+ synthase: nadE (NCTC10184_00642).
* Nicotinate D-ribonucleotide <=> Nicotinate. Nicotinate D-ribonucleotide + Diphosphate + ADP + Orthophosphate <=> Nicotinate + 5-Phospho-alpha-D-ribose 1-diphosphate + ATP + H2O + H+ (R01724, EC 6.3.4.21). Catalysed by nicotinate phosphoribosyltransferase: NCTC10184_00532.
* Nicotinate D-ribonucleoside <=> Nicotinate. Nicotinate D-ribonucleoside + Orthophosphate <=> Nicotinate + alpha-D-Ribose 1-phosphate + H+ (R02295, EC 2.4.2.1). Catalysed by purine-nucleoside phosphorylase: deoD1 (NCTC10184_00019), deoD3 (NCTC10184_00353).
* Nicotinamide D-ribonucleotide <=> NAD+. ATP + Nicotinamide D-ribonucleotide <=> Diphosphate + NAD+ (R00137, EC 2.7.7.18). Catalysed by nicotinate-nucleotide adenylyltransferase: nadD.
* Nicotinamide-beta-riboside <=> Nicotinamide. Nicotinamide-beta-riboside + Orthophosphate <=> Nicotinamide + alpha-D-Ribose 1-phosphate (R02294, EC 2.4.2.1). Catalysed by purine-nucleoside phosphorylase: deoD1, deoD3.

This pathway is Nicotinate and nicotinamide metabolism - Mycoplasmopsis columbinasalis.
KEGG pathway mcob00760
Class: Metabolism > Metabolism of cofactors and vitamins
